Protein lipoylation via exogenous pathway in Morganella psychrotolerans

Class: Protein modification. Proteins placed by automatic annotation (unreviewed entries).

Sub-pathway: protein N(6)-(lipoyl)lysine from lipoate
Step 1 of 2: lipoate--protein ligase (EC 6.3.1.20). Genes: lplA (AYY18_01025, A0A1B8HUB5)
  L-lysyl-[lipoyl-carrier protein] + (R)-lipoate + ATP = N(6)-[(R)-lipoyl]-L-lysyl-[lipoyl-carrier protein] + AMP + diphosphate + H(+) [RHEA:49288]
